ABA biosynthesis and mediated signaling

Organism: Oryza rufipogon
Source: Plant Reactome R-ORU-3899368

Inferred computationally, by protein orthology, from the curated rice pathway; names of forms and residue numbers follow that pathway's proteins.

Parent pathway: Hormone signaling, transport, and metabolism
Sub-pathways:
- Abscisic acid biosynthesis
- Abscisic acid (ABA) mediated signaling

Participating genes (sub-pathways included) (19): ORUFI01G38920, ORUFI01G40440, ORUFI02G10420, ORUFI02G29760, ORUFI03G12310, ORUFI03G28590, ORUFI03G36680, ORUFI03G38460, ORUFI03G38470, ORUFI03G40040, ORUFI04G24080, ORUFI04G24780, ORUFI05G25680, ORUFI05G29930, ORUFI07G03160, ORUFI07G10370, ORUFI09G06330, ORUFI12G19220, ORUFI12G21170